EMBL GEMs Ferrimonas marina DSM 16917: Vitamins and Cofactor Biosynthesis
Organism: Ferrimonas marina DSM 16917
4 reactions and 4 genes.
The model file names no subsystems; reactions are grouped by the subsystem or pathway that their identifiers have in BiGG, VMH, KEGG or MetaCyc, so a group may be only a fragment of its pathway.

1. Acyl Carrier Protein Synthase (ACPS), EC 3.6.1.-
   CoA + H2O → 2 H+ + Pantetheine 4'-phosphate + Adenosine 3',5'-bisphosphate  (cytosol)
   Genes: WP_067658349.1

2. Oxygen Independent coproporphyrinogen-III oxidase (CPPPGOAN2)
   2 S-Adenosyl-L-methionine + Coproporphyrinogen III + 2 NADPH + 2 Ferredoxin (oxidized form 4:2) → 2 CO2 + 2 5'-Deoxyadenosine + 2 H+ + 2 L-Methionine + 2 NADP+ + Protoporphyrinogen IX + 2 Ferredoxin (reduced form 4:2)  (cytosol)
   Genes: WP_073326162.1

3. Protoporphyrinogen oxidase (anaerobic, menaquinone) (PPPGO2)
   3 Menaquinone 8 + Protoporphyrinogen IX → 3 Menaquinol 8 + Protoporphyrin  (cytosol)
   Genes: WP_067665252.1

4. Phosphopantothenate-cysteine ligase (PPNCL), EC 6.3.2.5
   D-4'-Phosphopantothenate + CTP + L-Cysteine → N-((R)-4-Phosphopantothenoyl)-L-cysteine + CDP + H+ + Phosphate  (cytosol)
   Genes: WP_067661452.1